One subsystem of EMBL GEMs Burkholderia pseudomallei K96243, a genome-scale metabolic model of Burkholderia pseudomallei K96243: 12 reactions and 12 genes.
The model file names no subsystems; reactions are grouped by the subsystem or pathway that their identifiers have in BiGG, VMH, KEGG or MetaCyc, so a group may be only a fragment of its pathway.

1. Alkaline phosphatase  Dihydroneopterin, EC 3.1.3.1
   2-Amino-4-hydroxy-6-(erythro-1,2,3-trihydroxypropyl)dihydropteridine triphosphate + 3 H2O → Dihydroneopterin + 2 H+ + 3 Phosphate  (cytosol)
   Genes: YP_106986.1

2. Dihydrofolate reductase
   7,8-Dihydrofolate + NADP+ ⇌ NADPH + Folate  (cytosol)
   Genes: YP_109071.1

3. Glycolaldehyde dehydrogenase, EC 1.2.1.21
   Glycolaldehyde + H2O + NAD+ → Glycolate + 2 H+ + NADH  (cytosol)
   Genes: YP_106676.1 or YP_108257.1

4. 2-amino-4-hydroxy-6-hydroxymethyldihydropteridine diphosphokinase
   ATP + 2 Amino 4 hydroxy 6 hydroxymethyl 7 8 dihydropteridine → AMP + H+ + 2 Amino 4 hydroxy 6 hydroxymethyl 7 8 dihydropteridine diphosphate  (cytosol)
   Genes: YP_109417.1

5. Dihydropteroate synthase, EC 2.5.1.15
   4-Aminobenzoate + 2 Amino 4 hydroxy 6 hydroxymethyl 7 8 dihydropteridine diphosphate → Dihydropteroate + Diphosphate  (cytosol)
   Genes: YP_107982.1

6. Methylenetetrahydrofolate dehydrogenase (NADP), EC 1.5.1.5
   5,10-Methylenetetrahydrofolate + NADP+ ⇌ 5,10-Methenyltetrahydrofolate + NADPH  (cytosol)
   Genes: YP_108900.1

7. Methenyltetrahydrofolate cyclohydrolase, EC 3.5.4.9
   H2O + 5,10-Methenyltetrahydrofolate ⇌ 10-Formyltetrahydrofolate + H+  (cytosol)
   Genes: YP_108900.1

8. Formyltetrahydrofolate deformylase, EC 3.5.1.10
   10-Formyltetrahydrofolate + H2O → Formate + H+ + 5,6,7,8-Tetrahydrofolate  (cytosol)
   Genes: YP_107168.1 or YP_110579.1

9. Tetrahydrofolate aminomethyltransferase, EC 2.1.2.10
   H2O + 5,10-Methenyltetrahydrofolate → 5-Formyltetrahydrofolate + H+  (cytosol)
   Genes: YP_109354.1

10. Aminomethyltransferase, EC 2.1.2.10
   5-Formyltetrahydrofolate + H+ → H2O + 5,10-Methenyltetrahydrofolate  (cytosol)
   Genes: YP_106888.1

11. 5 formethyltetrahydrofolate cyclo ligase, EC 6.3.3.2
   5-Formyltetrahydrofolate + ATP → ADP + 5,10-Methenyltetrahydrofolate + Phosphate  (cytosol)
   Genes: YP_106888.1

12. 5 10 methylenetetrahydrofolatereductase  NADPH, EC 1.5.1.20
   2 H+ + 5,10-Methylenetetrahydrofolate + NADPH → 5-Methyltetrahydrofolate + NADP+  (cytosol)
   Genes: YP_109884.1

Genes: YP_106986.1, YP_109071.1, YP_107982.1, YP_106888.1, YP_107168.1, YP_110579.1, YP_106676.1, YP_108257.1, YP_109417.1, YP_108900.1, YP_109884.1, YP_109354.1

Subsystem: Folate Metabolism